A KEGG organism pathway
Organism: Shewanella carassii (Prokaryotes > Bacteria > other Gammaproteobacteria > Shewanella)
Projected from a reference pathway through KEGG orthologs, so not all of it need apply to this organism.
Only part of this genome's gene assignments is listed here.

[Reaction sequence 1]
Step 1: Acetyl-[acyl-carrier protein] + Malonyl-[acyl-carrier protein] => Acetoacetyl-[acp]. Acetyl-[acyl-carrier protein] + Malonyl-[acyl-carrier protein] <=> Acetoacetyl-[acp] + CO2 + Acyl-carrier protein (R04355, EC 2.3.1.179, 2.3.1.41). Catalysed by 3-oxoacyl-[acyl-carrier-protein] synthase I: fabB (TUM17387_16820), TUM17387_36160; 3-oxoacyl-[acyl-carrier-protein] synthase II: fabF_1 (TUM17387_22240), fabF_2 (TUM17387_36190).
Step 2: Acetoacetyl-[acp] <=> (3R)-3-Hydroxybutanoyl-[acyl-carrier protein]. (3R)-3-Hydroxybutanoyl-[acyl-carrier protein] + NADP+ <=> Acetoacetyl-[acp] + NADPH + H+ (R04533, EC 1.1.1.100). Catalysed by 3-oxoacyl-[acyl-carrier protein] reductase: fabG_1 (TUM17387_13660), fabG_2 (TUM17387_22260), ivdG (TUM17387_25840), fabG_3 (TUM17387_36180).
Step 3: (3R)-3-Hydroxybutanoyl-[acyl-carrier protein] <=> But-2-enoyl-[acyl-carrier protein]. (3R)-3-Hydroxybutanoyl-[acyl-carrier protein] <=> But-2-enoyl-[acyl-carrier protein] + H2O (R04428, EC 4.2.1.59). Catalysed by 3-hydroxyacyl-[acyl-carrier protein] dehydratase / trans-2-decenoyl-[acyl-carrier protein] isomerase: fabA (TUM17387_21800); 3-hydroxyacyl-[acyl-carrier-protein] dehydratase: fabZ (TUM17387_27400).
Step 4: But-2-enoyl-[acyl-carrier protein] <=> Butyryl-[acp]. Butyryl-[acp] + NAD+ <=> But-2-enoyl-[acyl-carrier protein] + NADH + H+ (R04429, EC 1.3.1.9). Catalysed by enoyl-[acyl-carrier protein] reductase / trans-2-enoyl-CoA reductase (NAD+): fabV (TUM17387_25110).
Step 5: Butyryl-[acp] + Malonyl-[acyl-carrier protein] => 3-Oxohexanoyl-[acp]. Butyryl-[acp] + Malonyl-[acyl-carrier protein] <=> 3-Oxohexanoyl-[acp] + CO2 + Acyl-carrier protein (R04952, EC 2.3.1.179, 2.3.1.41). Catalysed by 3-oxoacyl-[acyl-carrier-protein] synthase I: fabB, TUM17387_36160; 3-oxoacyl-[acyl-carrier-protein] synthase II: fabF_1, fabF_2.
Step 6: 3-Oxohexanoyl-[acp] <=> (3R)-3-Hydroxyhexanoyl-[acyl-carrier protein]. (3R)-3-Hydroxyhexanoyl-[acyl-carrier protein] + NADP+ <=> 3-Oxohexanoyl-[acp] + NADPH + H+ (R04953, EC 1.1.1.100). Catalysed by 3-oxoacyl-[acyl-carrier protein] reductase: fabG_1, fabG_2, ivdG, fabG_3.
Step 7: (3R)-3-Hydroxyhexanoyl-[acyl-carrier protein] <=> trans-Hex-2-enoyl-[acp]. (3R)-3-Hydroxyhexanoyl-[acyl-carrier protein] <=> trans-Hex-2-enoyl-[acp] + H2O (R04954, EC 4.2.1.59). Catalysed by 3-hydroxyacyl-[acyl-carrier protein] dehydratase / trans-2-decenoyl-[acyl-carrier protein] isomerase: fabA; 3-hydroxyacyl-[acyl-carrier-protein] dehydratase: fabZ.
Step 8: trans-Hex-2-enoyl-[acp] <=> Hexanoyl-[acp]. Hexanoyl-[acp] + NAD+ <=> trans-Hex-2-enoyl-[acp] + NADH + H+ (R04955, EC 1.3.1.9). Catalysed by enoyl-[acyl-carrier protein] reductase / trans-2-enoyl-CoA reductase (NAD+): fabV.
Step 9: Hexanoyl-[acp] + Malonyl-[acyl-carrier protein] => 3-Oxooctanoyl-[acp]. Hexanoyl-[acp] + Malonyl-[acyl-carrier protein] <=> 3-Oxooctanoyl-[acp] + CO2 + Acyl-carrier protein (R04957, EC 2.3.1.179, 2.3.1.41). Catalysed by 3-oxoacyl-[acyl-carrier-protein] synthase I: fabB, TUM17387_36160; 3-oxoacyl-[acyl-carrier-protein] synthase II: fabF_1, fabF_2.
Step 10: 3-Oxooctanoyl-[acp] <=> (3R)-3-Hydroxyoctanoyl-[acyl-carrier protein]. (3R)-3-Hydroxyoctanoyl-[acyl-carrier protein] + NADP+ <=> 3-Oxooctanoyl-[acp] + NADPH + H+ (R04536, EC 1.1.1.100). Catalysed by 3-oxoacyl-[acyl-carrier protein] reductase: fabG_1, fabG_2, ivdG, fabG_3.
Step 11: (3R)-3-Hydroxyoctanoyl-[acyl-carrier protein] <=> trans-Oct-2-enoyl-[acp]. (3R)-3-Hydroxyoctanoyl-[acyl-carrier protein] <=> trans-Oct-2-enoyl-[acp] + H2O (R04537, EC 4.2.1.59). Catalysed by 3-hydroxyacyl-[acyl-carrier protein] dehydratase / trans-2-decenoyl-[acyl-carrier protein] isomerase: fabA; 3-hydroxyacyl-[acyl-carrier-protein] dehydratase: fabZ.
Step 12: trans-Oct-2-enoyl-[acp] <=> Octanoyl-[acp]. Octanoyl-[acp] + NAD+ <=> trans-Oct-2-enoyl-[acp] + NADH + H+ (R04958, EC 1.3.1.9). Catalysed by enoyl-[acyl-carrier protein] reductase / trans-2-enoyl-CoA reductase (NAD+): fabV.
Step 13: Octanoyl-[acp] + Malonyl-[acyl-carrier protein] => 3-Oxodecanoyl-[acp]. Octanoyl-[acp] + Malonyl-[acyl-carrier protein] <=> 3-Oxodecanoyl-[acp] + CO2 + Acyl-carrier protein (R04960, EC 2.3.1.179, 2.3.1.41). Catalysed by 3-oxoacyl-[acyl-carrier-protein] synthase I: fabB, TUM17387_36160; 3-oxoacyl-[acyl-carrier-protein] synthase II: fabF_1, fabF_2.
Step 14: 3-Oxodecanoyl-[acp] <=> (3R)-3-Hydroxydecanoyl-[acyl-carrier protein]. (3R)-3-Hydroxydecanoyl-[acyl-carrier protein] + NADP+ <=> 3-Oxodecanoyl-[acp] + NADPH (R04534, EC 1.1.1.100). Catalysed by 3-oxoacyl-[acyl-carrier protein] reductase: fabG_1, fabG_2, ivdG, fabG_3.
Step 15: (3R)-3-Hydroxydecanoyl-[acyl-carrier protein] <=> trans-Dec-2-enoyl-[acp]. (3R)-3-Hydroxydecanoyl-[acyl-carrier protein] <=> trans-Dec-2-enoyl-[acp] + H2O (R04535, EC 4.2.1.59). Catalysed by 3-hydroxyacyl-[acyl-carrier protein] dehydratase / trans-2-decenoyl-[acyl-carrier protein] isomerase: fabA; 3-hydroxyacyl-[acyl-carrier-protein] dehydratase: fabZ.
Step 16: trans-Dec-2-enoyl-[acp] <=> Decanoyl-[acp]. Decanoyl-[acp] + NAD+ <=> trans-Dec-2-enoyl-[acp] + NADH + H+ (R04961, EC 1.3.1.9). Catalysed by enoyl-[acyl-carrier protein] reductase / trans-2-enoyl-CoA reductase (NAD+): fabV.
Step 17: Decanoyl-[acp] + Malonyl-[acyl-carrier protein] => 3-Oxododecanoyl-[acp]. Decanoyl-[acp] + Malonyl-[acyl-carrier protein] <=> 3-Oxododecanoyl-[acp] + CO2 + Acyl-carrier protein (R04963, EC 2.3.1.179, 2.3.1.41). Catalysed by 3-oxoacyl-[acyl-carrier-protein] synthase I: fabB, TUM17387_36160; 3-oxoacyl-[acyl-carrier-protein] synthase II: fabF_1, fabF_2.
Step 18: 3-Oxododecanoyl-[acp] <=> (3R)-3-Hydroxydodecanoyl-[acyl-carrier protein]. (3R)-3-Hydroxydodecanoyl-[acyl-carrier protein] + NADP+ <=> 3-Oxododecanoyl-[acp] + NADPH + H+ (R04964, EC 1.1.1.100). Catalysed by 3-oxoacyl-[acyl-carrier protein] reductase: fabG_1, fabG_2, ivdG, fabG_3.
Step 19: (3R)-3-Hydroxydodecanoyl-[acyl-carrier protein] <=> trans-Dodec-2-enoyl-[acp]. (3R)-3-Hydroxydodecanoyl-[acyl-carrier protein] <=> trans-Dodec-2-enoyl-[acp] + H2O (R04965, EC 4.2.1.59). Catalysed by 3-hydroxyacyl-[acyl-carrier protein] dehydratase / trans-2-decenoyl-[acyl-carrier protein] isomerase: fabA; 3-hydroxyacyl-[acyl-carrier-protein] dehydratase: fabZ.
Step 20: trans-Dodec-2-enoyl-[acp] <=> Dodecanoyl-[acyl-carrier protein]. Dodecanoyl-[acyl-carrier protein] + NAD+ <=> trans-Dodec-2-enoyl-[acp] + NADH + H+ (R04724, EC 1.3.1.9). Catalysed by enoyl-[acyl-carrier protein] reductase / trans-2-enoyl-CoA reductase (NAD+): fabV.
Step 21: Dodecanoyl-[acyl-carrier protein] + Malonyl-[acyl-carrier protein] => 3-Oxotetradecanoyl-[acp]. Dodecanoyl-[acyl-carrier protein] + Malonyl-[acyl-carrier protein] <=> 3-Oxotetradecanoyl-[acp] + CO2 + Acyl-carrier protein (R04726, EC 2.3.1.179, 2.3.1.41). Catalysed by 3-oxoacyl-[acyl-carrier-protein] synthase I: fabB, TUM17387_36160; 3-oxoacyl-[acyl-carrier-protein] synthase II: fabF_1, fabF_2.
Step 22: 3-Oxotetradecanoyl-[acp] <=> (3R)-3-Hydroxytetradecanoyl-[acyl-carrier protein]. (3R)-3-Hydroxytetradecanoyl-[acyl-carrier protein] + NADP+ <=> 3-Oxotetradecanoyl-[acp] + NADPH + H+ (R04566, EC 1.1.1.100). Catalysed by 3-oxoacyl-[acyl-carrier protein] reductase: fabG_1, fabG_2, ivdG, fabG_3.
Step 23: (3R)-3-Hydroxytetradecanoyl-[acyl-carrier protein] <=> trans-Tetradec-2-enoyl-[acp]. (3R)-3-Hydroxytetradecanoyl-[acyl-carrier protein] <=> trans-Tetradec-2-enoyl-[acp] + H2O (R04568, EC 4.2.1.59). Catalysed by 3-hydroxyacyl-[acyl-carrier protein] dehydratase / trans-2-decenoyl-[acyl-carrier protein] isomerase: fabA; 3-hydroxyacyl-[acyl-carrier-protein] dehydratase: fabZ.
Step 24: trans-Tetradec-2-enoyl-[acp] <=> Tetradecanoyl-[acp]. Tetradecanoyl-[acp] + NAD+ <=> trans-Tetradec-2-enoyl-[acp] + NADH + H+ (R04966, EC 1.3.1.9). Catalysed by enoyl-[acyl-carrier protein] reductase / trans-2-enoyl-CoA reductase (NAD+): fabV.
Step 25: Tetradecanoyl-[acp] + Malonyl-[acyl-carrier protein] => 3-Oxohexadecanoyl-[acp]. Tetradecanoyl-[acp] + Malonyl-[acyl-carrier protein] <=> 3-Oxohexadecanoyl-[acp] + CO2 + Acyl-carrier protein (R04968, EC 2.3.1.179, 2.3.1.41). Catalysed by 3-oxoacyl-[acyl-carrier-protein] synthase I: fabB, TUM17387_36160; 3-oxoacyl-[acyl-carrier-protein] synthase II: fabF_1, fabF_2.
Step 26: 3-Oxohexadecanoyl-[acp] <=> (3R)-3-Hydroxypalmitoyl-[acyl-carrier protein]. (3R)-3-Hydroxypalmitoyl-[acyl-carrier protein] + NADP+ <=> 3-Oxohexadecanoyl-[acp] + NADPH + H+ (R04543, EC 1.1.1.100). Catalysed by 3-oxoacyl-[acyl-carrier protein] reductase: fabG_1, fabG_2, ivdG, fabG_3.
Step 27: (3R)-3-Hydroxypalmitoyl-[acyl-carrier protein] <=> trans-Hexadec-2-enoyl-[acp]. (3R)-3-Hydroxypalmitoyl-[acyl-carrier protein] <=> trans-Hexadec-2-enoyl-[acp] + H2O (R04544, EC 4.2.1.59). Catalysed by 3-hydroxyacyl-[acyl-carrier protein] dehydratase / trans-2-decenoyl-[acyl-carrier protein] isomerase: fabA; 3-hydroxyacyl-[acyl-carrier-protein] dehydratase: fabZ.
Step 28: trans-Hexadec-2-enoyl-[acp] <=> Hexadecanoyl-[acp]. Hexadecanoyl-[acp] + NAD+ <=> trans-Hexadec-2-enoyl-[acp] + NADH + H+ (R04969, EC 1.3.1.9). Catalysed by enoyl-[acyl-carrier protein] reductase / trans-2-enoyl-CoA reductase (NAD+): fabV.

[Reaction sequence 2 (genes listed for only part of it)]
Step 1: Acetyl-CoA <=> Malonyl-CoA. Reaction R00742.
Step 2: Malonyl-CoA => Malonyl-[acyl-carrier protein]. Malonyl-CoA + Acyl-carrier protein <=> CoA + Malonyl-[acyl-carrier protein] (R01626, EC 2.3.1.39). Catalysed by [acyl-carrier-protein] S-malonyltransferase: fabD (TUM17387_22270).
Step 3: From the substrate of step 1: Acetyl-CoA => Acetyl-[acyl-carrier protein]. Reaction R01624.
Step 4: Acetyl-[acyl-carrier protein] + Malonyl-[acyl-carrier protein] => Acetoacetyl-[acp]. Reaction R04355 (fabB, TUM17387_36160, fabF_1, fabF_2), as in step 1 of reaction sequence 1.
  Alternative to steps 3-4: Acetyl-CoA + Malonyl-[acyl-carrier protein] => Acetoacetyl-[acp]. Acetyl-CoA + Malonyl-[acyl-carrier protein] <=> Acetoacetyl-[acp] + CoA + CO2 (R10707, EC 2.3.1.180). Catalysed by 3-oxoacyl-[acyl-carrier-protein] synthase III: fabH_1 (TUM17387_22280), fabH_2 (TUM17387_22890).

[Further reactions]
  Hexadecanoic acid => Palmitoyl-CoA. ATP + Hexadecanoic acid + CoA <=> AMP + Palmitoyl-CoA + Diphosphate (R01280, EC 6.2.1.3). Catalysed by long-chain-fatty-acid---CoA ligase: icfE (TUM17387_01050), fadD_1 (TUM17387_18280), fadD_2 (TUM17387_31120), TUM17387_35930.
  Acyl-[acyl-carrier protein] + Malonyl-[acyl-carrier protein] => 3-Oxoacyl-[acyl-carrier protein]. Acyl-[acyl-carrier protein] + Malonyl-[acyl-carrier protein] <=> 3-Oxoacyl-[acyl-carrier protein] + CO2 + Acyl-carrier protein (R02768, EC 2.3.1.179, 2.3.1.41). Catalysed by 3-oxoacyl-[acyl-carrier-protein] synthase I: fabB, TUM17387_36160; 3-oxoacyl-[acyl-carrier-protein] synthase II: fabF_1, fabF_2.
  3-Oxoacyl-[acyl-carrier protein] <=> (3R)-3-Hydroxyacyl-[acyl-carrier protein]. (3R)-3-Hydroxyacyl-[acyl-carrier protein] + NADP+ <=> 3-Oxoacyl-[acyl-carrier protein] + NADPH + H+ (R02767, EC 1.1.1.100). Catalysed by 3-oxoacyl-[acyl-carrier protein] reductase: fabG_1, fabG_2, ivdG, fabG_3.
  (3R)-3-Hydroxyacyl-[acyl-carrier protein] <=> trans-2,3-Dehydroacyl-[acyl-carrier protein]. (3R)-3-Hydroxyacyl-[acyl-carrier protein] <=> trans-2,3-Dehydroacyl-[acyl-carrier protein] + H2O (R10208, EC 4.2.1.59). Catalysed by 3-hydroxyacyl-[acyl-carrier protein] dehydratase / trans-2-decenoyl-[acyl-carrier protein] isomerase: fabA; 3-hydroxyacyl-[acyl-carrier-protein] dehydratase: fabZ.
  trans-2,3-Dehydroacyl-[acyl-carrier protein] <=> Acyl-[acyl-carrier protein]. Acyl-[acyl-carrier protein] + NAD+ <=> trans-2,3-Dehydroacyl-[acyl-carrier protein] + NADH + H+ (R01403, EC 1.3.1.9). Catalysed by enoyl-[acyl-carrier protein] reductase / trans-2-enoyl-CoA reductase (NAD+): fabV.
  Hexadecanoyl-[acp] + Malonyl-[acyl-carrier protein] => 3-Oxostearoyl-[acp]. Hexadecanoyl-[acp] + Malonyl-[acyl-carrier protein] <=> 3-Oxostearoyl-[acp] + Acyl-carrier protein + CO2 (R07762, EC 2.3.1.179, 2.3.1.41). Catalysed by 3-oxoacyl-[acyl-carrier-protein] synthase I: fabB, TUM17387_36160; 3-oxoacyl-[acyl-carrier-protein] synthase II: fabF_1, fabF_2.
  3-Oxostearoyl-[acp] <=> (3R)-3-Hydroxyoctadecanoyl-[acyl-carrier protein]. 3-Oxostearoyl-[acp] + NADPH + H+ <=> (3R)-3-Hydroxyoctadecanoyl-[acyl-carrier protein] + NADP+ (R07763, EC 1.1.1.100). Catalysed by 3-oxoacyl-[acyl-carrier protein] reductase: fabG_1, fabG_2, ivdG, fabG_3.
  (3R)-3-Hydroxyoctadecanoyl-[acyl-carrier protein] <=> (2E)-Octadecenoyl-[acp]. (3R)-3-Hydroxyoctadecanoyl-[acyl-carrier protein] <=> (2E)-Octadecenoyl-[acp] + H2O (R07764, EC 2.3.1.-, 4.2.1.-). Catalysed by 3-hydroxyacyl-[acyl-carrier-protein] dehydratase: fabZ.
  trans-Dec-2-enoyl-[acp] <=> cis-Dec-3-enoyl-[acp] (R07639, EC 5.3.3.14). Catalysed by 3-hydroxyacyl-[acyl-carrier protein] dehydratase / trans-2-decenoyl-[acyl-carrier protein] isomerase: fabA.
  Long-chain fatty acid => Long-chain acyl-CoA. ATP + Long-chain fatty acid + CoA <=> AMP + Diphosphate + Long-chain acyl-CoA (R00390, EC 6.2.1.3). Catalysed by long-chain-fatty-acid---CoA ligase: icfE, fadD_1, fadD_2, TUM17387_35930.

Name of this pathway: Fatty acid biosynthesis - Shewanella carassii
KEGG pathway scaa00061
Class: Metabolism > Lipid metabolism

[Modules complete in this genome]
  beta-Oxidation, acyl-CoA synthesis (M00086)
  Fatty acid biosynthesis, elongation (M00083)
